Pathway: Arginine biosynthesis - Paralcaligenes sp. KSB-10
KEGG pathway park00220
Organism: Paralcaligenes sp. KSB-10 (Prokaryotes > Bacteria > Betaproteobacteria > Paralcaligenes)
Genes are placed on KEGG's reference pathway by orthology. The organism may not use every step.
Class: Metabolism > Amino acid metabolism

[Ornithine biosynthesis, glutamate => ornithine (module M00028, complete in this genome)]
1) L-Glutamate => N-Acetyl-L-glutamate. Acetyl-CoA + L-Glutamate <=> CoA + N-Acetyl-L-glutamate (R00259, EC 2.3.1.1). Catalysed by glutamate N-acetyltransferase / amino-acid N-acetyltransferase: argJ (LSG25_12060); amino-acid N-acetyltransferase: argA (LSG25_08315).
2) N-Acetyl-L-glutamate => N-Acetyl-L-glutamate 5-phosphate. ATP + N-Acetyl-L-glutamate <=> ADP + N-Acetyl-L-glutamate 5-phosphate (R02649, EC 2.7.2.8). Catalysed by acetylglutamate kinase: argB (LSG25_12395).
3) N-Acetyl-L-glutamate 5-phosphate => N-Acetyl-L-glutamate 5-semialdehyde. N-Acetyl-L-glutamate 5-semialdehyde + Orthophosphate + NADP+ <=> N-Acetyl-L-glutamate 5-phosphate + NADPH + H+ (R03443, EC 1.2.1.38). Catalysed by N-acetyl-gamma-glutamyl-phosphate reductase: argC (LSG25_11805), argC (LSG25_13710).
4) N-Acetyl-L-glutamate 5-semialdehyde => N-Acetylornithine. N-Acetylornithine + 2-Oxoglutarate <=> N-Acetyl-L-glutamate 5-semialdehyde + L-Glutamate (R02283, EC 2.6.1.11). Catalysed by acetylornithine/N-succinyldiaminopimelate aminotransferase: LSG25_15605.
5) N-Acetylornithine => L-Ornithine. N-Acetylornithine + H2O <=> Acetate + L-Ornithine (R00669, EC 3.5.1.16). Catalysed by acetylornithine deacetylase: argE (LSG25_15130). Alternatively: N-Acetylornithine + L-Glutamate <=> L-Ornithine + N-Acetyl-L-glutamate (R02282, EC 2.3.1.35). Catalysed by glutamate N-acetyltransferase / amino-acid N-acetyltransferase: argJ.

[Arginine biosynthesis, ornithine => arginine (module M00844, complete in this genome)]
1) Carbamoyl phosphate + L-Ornithine => L-Citrulline. Carbamoyl phosphate + L-Ornithine <=> Orthophosphate + L-Citrulline (R01398, EC 2.1.3.3). Catalysed by ornithine carbamoyltransferase: argF (LSG25_00780).
2) L-Citrulline + L-Aspartate => N-(L-Arginino)succinate. ATP + L-Citrulline + L-Aspartate <=> AMP + Diphosphate + N-(L-Arginino)succinate (R01954, EC 6.3.4.5). Catalysed by argininosuccinate synthase: argG (LSG25_01985).
3) N-(L-Arginino)succinate => L-Arginine + Fumarate. N-(L-Arginino)succinate <=> Fumarate + L-Arginine (R01086, EC 4.3.2.1). Catalysed by argininosuccinate lyase: argH (LSG25_03300), LSG25_04790.

[Ornithine-ammonia cycle (module M00978, partly present)]
1) Ammonia => L-Glutamine. ATP + L-Glutamate + Ammonia <=> ADP + Orthophosphate + L-Glutamine (R00253, EC 6.3.1.2). Catalysed by glutamine synthetase: glnA (LSG25_02100).
2) L-Glutamine => Carbamoyl phosphate. 2 ATP + L-Glutamine + HCO3- + H2O <=> 2 ADP + Orthophosphate + L-Glutamate + Carbamoyl phosphate (R00575, EC 6.3.5.5). Catalysed by carbamoyl-phosphate synthase large subunit: carB (LSG25_07545); carbamoyl-phosphate synthase small subunit: carA (LSG25_07550).
3) Carbamoyl phosphate => L-Citrulline. Reaction R01398 (argF), as in step 1 of module M00844.
4) L-Citrulline => N-(L-Arginino)succinate. Reaction R01954 (argG), as in step 2 of module M00844.
5) N-(L-Arginino)succinate => L-Arginine. Reaction R01086 (argH, LSG25_04790), as in step 3 of module M00844.
6) L-Arginine => CO2 + Ammonia. Reaction R13308. No gene is listed for this step.

[Further reactions]
- N-Acetyl-L-citrulline => L-Citrulline. N-Acetyl-L-citrulline + H2O <=> Acetate + L-Citrulline (R09107, EC 3.5.1.16). Catalysed by acetylornithine deacetylase: argE.
- L-Arginine => L-Ornithine + Urea. L-Arginine + H2O <=> L-Ornithine + Urea (R00551, EC 3.5.3.1). Catalysed by arginase: rocF (LSG25_08500).
- L-Glutamate <=> Ammonia. L-Glutamate + NAD+ + H2O <=> 2-Oxoglutarate + Ammonia + NADH + H+ (R00243, EC 1.4.1.3). Catalysed by glutamate dehydrogenase (NAD(P)+): LSG25_12625.
- L-Glutamate <=> Ammonia. L-Glutamate + NADP+ + H2O <=> 2-Oxoglutarate + Ammonia + NADPH + H+ (R00248, EC 1.4.1.3, 1.4.1.4). Catalysed by glutamate dehydrogenase (NAD(P)+): LSG25_12625; glutamate dehydrogenase (NADP+): gdhA (LSG25_04335).
- L-Glutamine => Ammonia. L-Glutamine + H2O <=> L-Glutamate + Ammonia (R00256, EC 6.3.5.5). Catalysed by carbamoyl-phosphate synthase large subunit: carB; carbamoyl-phosphate synthase small subunit: carA.
- Urea => Ammonia + HCO3-. Urea + 2 H2O <=> HCO3- + 2 Ammonia (R13420, EC 3.5.1.5). Catalysed by urease subunit alpha: ureC (LSG25_16110); urease subunit beta: LSG25_16105; urease subunit gamma: LSG25_16095.

[Modules complete in this genome]
- Ornithine biosynthesis, glutamate => ornithine (M00028)
- Arginine biosynthesis, ornithine => arginine (M00844)
